Phosphatidylethanolamine biosynthesis in Sandarakinorhabdus fusca

Class: Phospholipid metabolism. Proteins placed by automatic annotation (unreviewed entries).

Sub-pathway: phosphatidylethanolamine from CDP-diacylglycerol
Step 2 of 2: phosphatidylserine decarboxylase (EC 4.1.1.65). Genes: psd (F3168_02450, A0A7C9KVR3)
  a 1,2-diacyl-sn-glycero-3-phospho-L-serine + H(+) = a 1,2-diacyl-sn-glycero-3-phosphoethanolamine + CO2 [RHEA:20828]
